D-ribose degradation in Salisediminibacterium beveridgei

Class: Carbohydrate metabolism. Proteins placed by automatic annotation (unreviewed entries).

Sub-pathway: D-ribose 5-phosphate from beta-D-ribopyranose
Step 1 of 2: D-ribose pyranase (EC 5.4.99.62). Genes: rbsD (BBEV_0391, A0A1D7QRZ9)
  beta-D-ribopyranose = beta-D-ribofuranose [RHEA:25432]
Step 2 of 2: ribokinase (EC 2.7.1.15). Genes: rbsK (BBEV_0390, A0A1D7QRZ2)
  D-ribose + ATP = D-ribose 5-phosphate + ADP + H(+) [RHEA:13697]
